# Protein homeostasis > ubiquitin-proteasome system > 26S proteasome > 20S core particle > beta-type components > component beta type-1

Organism: Lotus japonicus
Source: MapMan bin assignment (PLAZA 5.0)

Genes assigned to this bin (1):
- Lj1g0002632

Identifier: 19.2.5.1.2.1
Parent bin: Protein homeostasis > ubiquitin-proteasome system > 26S proteasome > 20S core particle > beta-type components
